Target: CYP27B1
Organism: Homo sapiens
Evidence: text mining, prediction, high-throughput screens or automatic expansion of pathway diagrams; not curated as such by hand
Identifier: O15528
Protein name: 25-hydroxyvitamin D-1 alpha hydroxylase, mitochondrial

Text-mined or predicted regulation:
VDR (Vitamin D3 receptor) represses transcription of CYP27B1 [ExTRI, GEREDB; PMID 15934135, 17250953, 21307571]
CEBPB (CCAAT/enhancer-binding protein beta) induces transcription of CYP27B1 [ExTRI, GEREDB; PMID 19261615, 20560977]
PPARA (Peroxisome proliferator-activated receptor alpha) represses transcription of CYP27B1 [GEREDB; PMID 19320717]
Transcription factors without a cited paper, each regulates transcription of CYP27B1: BATF, EP300, POU2F2 [ENCODE-distal]; CREB1, ESR1, ESR2, ETS1, JUN, NFIC, POU2F1, SP1, WT1 [RegNetwork, TRED, DoRothEA confidence D]; CTCF, GATA2, GATA3 [PAZAR, DoRothEA confidence D]; MBD3 [ReMap, DoRothEA confidence D]